Organism: Melittangium boletus DSM 14713. Proteins placed by automatic annotation (unreviewed entries).

Sub-pathway: L-valine from pyruvate
Step 1 of 4: acetolactate synthase (EC 2.2.1.6). Genes: MEBOL_004290 (A0A250IHT3), MEBOL_004289 (A0A250II40)
  2 pyruvate + H(+) = (2S)-2-acetolactate + CO2 [RHEA:25249]
Step 2 of 4: ketol-acid reductoisomerase (NADP(+)) (EC 1.1.1.86); ketol-acid reductoisomerase [NAD(P)(+)] (EC 1.1.1.383). Genes: ilvC (MEBOL_002893, A0A250IC65), ilvC (MEBOL_004287, A0A250IGC6)
  (2R)-2,3-dihydroxy-3-methylbutanoate + NADP(+) = (2S)-2-acetolactate + NADPH + H(+) [RHEA:22068]
  (2R,3R)-2,3-dihydroxy-3-methylpentanoate + NADP(+) = (S)-2-ethyl-2-hydroxy-3-oxobutanoate + NADPH + H(+) [RHEA:13493]
Step 3 of 4: dihydroxy-acid dehydratase (EC 4.2.1.9). Genes: ilvD (MEBOL_001085, A0A250I8Z2)
  (2R,3R)-2,3-dihydroxy-3-methylpentanoate = (S)-3-methyl-2-oxopentanoate + H2O [RHEA:27694]
  (2R)-2,3-dihydroxy-3-methylbutanoate = 3-methyl-2-oxobutanoate + H2O [RHEA:24809]
Step 4 of 4: branched-chain-amino-acid transaminase (EC 2.6.1.42). Genes: ilvE (MEBOL_000187, A0A250I6E5), MEBOL_003207 (A0A250IF17)
  L-leucine + 2-oxoglutarate = 4-methyl-2-oxopentanoate + L-glutamate [RHEA:18321]
  L-valine + 2-oxoglutarate = 3-methyl-2-oxobutanoate + L-glutamate [RHEA:24813]
  L-isoleucine + 2-oxoglutarate = (S)-3-methyl-2-oxopentanoate + L-glutamate [RHEA:24801]
Step 4 of 4: branched-chain-amino-acid transaminase (EC 2.6.1.42). Genes: ilvE (MEBOL_004288, A0A250IIS3)
  L-isoleucine + 2-oxoglutarate = (S)-3-methyl-2-oxopentanoate + L-glutamate [RHEA:24801]
  L-valine + 2-oxoglutarate = 3-methyl-2-oxobutanoate + L-glutamate [RHEA:24813]
  L-leucine + 2-oxoglutarate = 4-methyl-2-oxopentanoate + L-glutamate [RHEA:18321]

Pathway: L-valine biosynthesis (amino-acid biosynthesis) in Melittangium boletus DSM 14713.
